Dimethylallyl diphosphate biosynthesis in Vidua chalybeata

Class: Isoprenoid biosynthesis. Proteins placed by automatic annotation (unreviewed entries).

Sub-pathway: dimethylallyl diphosphate from isopentenyl diphosphate
Step 1 of 1: isopentenyl-diphosphate Delta-isomerase (EC 5.3.3.2). Genes: Idi1 (VIDCHA_R11041, A0A851KUQ4)
  isopentenyl diphosphate = dimethylallyl diphosphate [RHEA:23284]
